# Carbon fixation in photosynthetic organisms - Fibrella sp. ES10-3-2-2
KEGG pathway fib00710
Organism: Fibrella sp. ES10-3-2-2 (Prokaryotes > Bacteria > Bacteroidota > Fibrella)
Genes are placed on KEGG's reference pathway by orthology. The organism may not use every step.
Class: Metabolism > Energy metabolism

Reductive pentose phosphate cycle (Calvin cycle) (module M00165, partly present):
1) CO2 + D-Ribulose 1,5-bisphosphate => 3-Phospho-D-glycerate. Reaction R00024. No gene is listed for this step.
2) 3-Phospho-D-glycerate => 3-Phospho-D-glyceroyl phosphate. ATP + 3-Phospho-D-glycerate <=> ADP + 3-Phospho-D-glyceroyl phosphate (R01512, EC 2.7.2.3). Catalysed by phosphoglycerate kinase: pgk (A6C57_03080).
3) 3-Phospho-D-glyceroyl phosphate => D-Glyceraldehyde 3-phosphate. D-Glyceraldehyde 3-phosphate + Orthophosphate + NAD+ <=> 3-Phospho-D-glyceroyl phosphate + NADH + H+ (R01061, EC 1.2.1.12). Catalysed by glyceraldehyde 3-phosphate dehydrogenase (phosphorylating): A6C57_19965.
4) D-Glyceraldehyde 3-phosphate <=> Glycerone phosphate (R01015, EC 5.3.1.1). Catalysed by triosephosphate isomerase (TIM): A6C57_04275.
5) D-Glyceraldehyde 3-phosphate + Glycerone phosphate => D-Fructose 1,6-bisphosphate. D-Fructose 1,6-bisphosphate <=> Glycerone phosphate + D-Glyceraldehyde 3-phosphate (R01068, EC 4.1.2.13). Catalysed by fructose-bisphosphate aldolase, class II: A6C57_19215.
6) D-Fructose 1,6-bisphosphate => D-Fructose 6-phosphate. D-Fructose 1,6-bisphosphate + H2O <=> D-Fructose 6-phosphate + Orthophosphate (R00762, EC 3.1.3.11). Catalysed by fructose-1,6-bisphosphatase I: A6C57_06470, A6C57_21625.
7) D-Fructose 6-phosphate + D-Glyceraldehyde 3-phosphate <=> D-Erythrose 4-phosphate + D-Xylulose 5-phosphate (R01067, EC 2.2.1.1). Catalysed by transketolase: A6C57_02395, A6C57_02410.
8) D-Erythrose 4-phosphate + Glycerone phosphate => Sedoheptulose 1,7-bisphosphate. Sedoheptulose 1,7-bisphosphate <=> Glycerone phosphate + D-Erythrose 4-phosphate (R01829, EC 4.1.2.13). Catalysed by fructose-bisphosphate aldolase, class II: A6C57_19215.
9) From the product of step 7: D-Erythrose 4-phosphate + D-Fructose 6-phosphate => Sedoheptulose 7-phosphate + D-Glyceraldehyde 3-phosphate. Sedoheptulose 7-phosphate + D-Glyceraldehyde 3-phosphate <=> D-Erythrose 4-phosphate + D-Fructose 6-phosphate (R08575, EC 2.2.1.2). Catalysed by transaldolase: A6C57_20920.
10) From the product of step 8: Sedoheptulose 1,7-bisphosphate => Sedoheptulose 7-phosphate. Reaction R01845. No gene is listed for this step.
11) Sedoheptulose 7-phosphate + D-Glyceraldehyde 3-phosphate <=> D-Ribose 5-phosphate + D-Xylulose 5-phosphate (R01641, EC 2.2.1.1). Catalysed by transketolase: A6C57_02395, A6C57_02410.
12) D-Ribose 5-phosphate <=> D-Ribulose 5-phosphate (R01056, EC 5.3.1.6). Catalysed by ribose 5-phosphate isomerase B: A6C57_07415.
13) From the product of step 11: D-Xylulose 5-phosphate => D-Ribulose 5-phosphate. D-Ribulose 5-phosphate <=> D-Xylulose 5-phosphate (R01529, EC 5.1.3.1). Catalysed by ribulose-phosphate 3-epimerase: A6C57_20020.
14) D-Ribulose 5-phosphate => D-Ribulose 1,5-bisphosphate. Reaction R01523. No gene is listed for this step.

Further reactions:
Oxaloacetate => (S)-Malate. (S)-Malate + NAD+ <=> Oxaloacetate + NADH + H+ (R00342, EC 1.1.1.37). Catalysed by malate dehydrogenase: A6C57_03070.
Oxaloacetate => Phosphoenolpyruvate. ATP + Oxaloacetate <=> ADP + Phosphoenolpyruvate + CO2 (R00341, EC 4.1.1.49). Catalysed by phosphoenolpyruvate carboxykinase (ATP): A6C57_06475.
(S)-Malate <=> Pyruvate + CO2. (S)-Malate + NADP+ <=> Pyruvate + CO2 + NADPH + H+ (R00216, EC 1.1.1.40). Catalysed by malate dehydrogenase (oxaloacetate-decarboxylating)(NADP+): A6C57_17135, A6C57_24865.
